Biotin metabolism - Methylophaga marina
KEGG pathway mmaf00780
Organism: Methylophaga marina (Prokaryotes > Bacteria > other Gammaproteobacteria > Methylophaga)
Projected from a reference pathway through KEGG orthologs, so not all of it need apply to this organism.
Class: Metabolism > Metabolism of cofactors and vitamins

Pimeloyl-ACP biosynthesis, BioC-BioH pathway, malonyl-ACP => pimeloyl-ACP (module M00572, complete in this genome)
(1) Malonyl-[acyl-carrier protein] => Malonyl-[acp] methyl ester. S-Adenosyl-L-methionine + Malonyl-[acyl-carrier protein] <=> S-Adenosyl-L-homocysteine + Malonyl-[acp] methyl ester (R09543, EC 2.1.1.197). Catalysed by malonyl-CoA O-methyltransferase: bioC1 (GCM100_21900).
(2) Malonyl-[acp] methyl ester => 3-Ketoglutaryl-[acp] methyl ester. Malonyl-[acp] methyl ester + Malonyl-[acyl-carrier protein] <=> 3-Ketoglutaryl-[acp] methyl ester + CO2 + Acyl-carrier protein (R10115, EC 2.3.1.179, 2.3.1.41). Catalysed by 3-oxoacyl-[acyl-carrier-protein] synthase I: fabB (GCM100_08000), GCM100_19660; 3-oxoacyl-[acyl-carrier-protein] synthase II: fabF_1 (GCM100_19690), fabF_2 (GCM100_30890).
(3) 3-Ketoglutaryl-[acp] methyl ester => 3-Hydroxyglutaryl-[acp] methyl ester. 3-Ketoglutaryl-[acp] methyl ester + NADPH + H+ <=> 3-Hydroxyglutaryl-[acp] methyl ester + NADP+ (R10116, EC 1.1.1.100). Catalysed by 3-oxoacyl-[acyl-carrier protein] reductase: fabG_1 (GCM100_06430), fabG_3 (GCM100_19680), fabG_4 (GCM100_30910).
(4) 3-Hydroxyglutaryl-[acp] methyl ester => Enoylglutaryl-[acp] methyl ester. 3-Hydroxyglutaryl-[acp] methyl ester <=> Enoylglutaryl-[acp] methyl ester + H2O (R10117, EC 4.2.1.59). Catalysed by 3-hydroxyacyl-[acyl-carrier-protein] dehydratase: fabZ (GCM100_08120).
(5) Enoylglutaryl-[acp] methyl ester => Glutaryl-[acp] methyl ester. Enoylglutaryl-[acp] methyl ester + NADPH + H+ <=> Glutaryl-[acp] methyl ester + NADP+ (R10118, EC 1.3.1.10). Catalysed by enoyl-[acyl-carrier protein] reductase I: GCM100_03780.
(6) Glutaryl-[acp] methyl ester => 3-Ketopimeloyl-[acp] methyl ester. Glutaryl-[acp] methyl ester + Malonyl-[acyl-carrier protein] <=> 3-Ketopimeloyl-[acp] methyl ester + CO2 + Acyl-carrier protein (R10119, EC 2.3.1.179, 2.3.1.41). Catalysed by 3-oxoacyl-[acyl-carrier-protein] synthase I: fabB, GCM100_19660; 3-oxoacyl-[acyl-carrier-protein] synthase II: fabF_1, fabF_2.
(7) 3-Ketopimeloyl-[acp] methyl ester => 3-Hydroxypimeloyl-[acp] methyl ester. 3-Ketopimeloyl-[acp] methyl ester + NADPH + H+ <=> 3-Hydroxypimeloyl-[acp] methyl ester + NADP+ (R10120, EC 1.1.1.100). Catalysed by 3-oxoacyl-[acyl-carrier protein] reductase: fabG_1, fabG_3, fabG_4.
(8) 3-Hydroxypimeloyl-[acp] methyl ester => Enoylpimeloyl-[acp] methyl ester. 3-Hydroxypimeloyl-[acp] methyl ester <=> Enoylpimeloyl-[acp] methyl ester + H2O (R10121, EC 4.2.1.59). Catalysed by 3-hydroxyacyl-[acyl-carrier-protein] dehydratase: fabZ.
(9) Enoylpimeloyl-[acp] methyl ester => Pimeloyl-[acyl-carrier protein] methyl ester. Enoylpimeloyl-[acp] methyl ester + NADPH + H+ <=> Pimeloyl-[acyl-carrier protein] methyl ester + NADP+ (R10122, EC 1.3.1.10). Catalysed by enoyl-[acyl-carrier protein] reductase I: GCM100_03780.
(10) Pimeloyl-[acyl-carrier protein] methyl ester => Pimeloyl-[acyl-carrier protein]. Pimeloyl-[acyl-carrier protein] methyl ester + H2O <=> Pimeloyl-[acyl-carrier protein] + Methanol (R09725, EC 3.1.1.85). Catalysed by pimeloyl-[acyl-carrier protein] methyl ester esterase: bioH (GCM100_21890).

Biotin biosynthesis, pimeloyl-ACP/CoA => biotin (module M00123, complete in this genome)
(1) Pimeloyl-[acyl-carrier protein] => 8-Amino-7-oxononanoate. Pimeloyl-[acyl-carrier protein] + L-Alanine <=> 8-Amino-7-oxononanoate + Acyl-carrier protein + CO2 (R10124, EC 2.3.1.47). Catalysed by 8-amino-7-oxononanoate synthase: bioF (GCM100_21880).
(2) New starting compound: Pimeloyl-CoA => 8-Amino-7-oxononanoate. Pimeloyl-CoA + L-Alanine <=> 8-Amino-7-oxononanoate + CoA + CO2 (R03210, EC 2.3.1.47). Catalysed by 8-amino-7-oxononanoate synthase: bioF.
(3) 8-Amino-7-oxononanoate => 7,8-Diaminononanoate. S-Adenosyl-L-methionine + 8-Amino-7-oxononanoate <=> S-Adenosyl-4-methylthio-2-oxobutanoate + 7,8-Diaminononanoate (R03231, EC 2.6.1.62). Catalysed by adenosylmethionine---8-amino-7-oxononanoate aminotransferase: bioA (GCM100_04520).
(4) 7,8-Diaminononanoate => Dethiobiotin. ATP + 7,8-Diaminononanoate + CO2 <=> ADP + Orthophosphate + Dethiobiotin (R03182, EC 6.3.3.3). Catalysed by dethiobiotin synthetase: GCM100_21910.
(5) Dethiobiotin => Biotin. Dethiobiotin + Sulfur donor + 2 S-Adenosyl-L-methionine + 2 e- + 2 H+ <=> Biotin + 2 L-Methionine + 2 5'-Deoxyadenosine (R01078, EC 2.8.1.6). Catalysed by biotin synthase: bioB (GCM100_21860).

Further reactions
- 8-Amino-7-(carboxyamino)nonanoate => Dethiobiotin. 8-Amino-7-(carboxyamino)nonanoate + ATP <=> Dethiobiotin + ADP + Orthophosphate (R12934, EC 6.3.3.3). Catalysed by dethiobiotin synthetase: GCM100_21910.
- Biotin => Biotinyl-5'-AMP. ATP + Biotin <=> Diphosphate + Biotinyl-5'-AMP (R01074, EC 6.3.4.15). Catalysed by BirA family transcriptional regulator, biotin operon repressor / biotin---[acetyl-CoA-carboxylase] ligase: GCM100_07090.
- Biotinyl-5'-AMP => Holo-[carboxylase]. Biotinyl-5'-AMP + Apo-[carboxylase] <=> AMP + Holo-[carboxylase] (R05145, EC 6.3.4.15). Catalysed by BirA family transcriptional regulator, biotin operon repressor / biotin---[acetyl-CoA-carboxylase] ligase: GCM100_07090.

Modules complete in this genome
- Biotin biosynthesis, pimeloyl-ACP/CoA => biotin (M00123)
- Pimeloyl-ACP biosynthesis, BioC-BioH pathway, malonyl-ACP => pimeloyl-ACP (M00572)
